A KEGG organism pathway
Organism: Enoplosus armatus (old wife) (Eukaryotes > Animals > Fishes > other Teleostei)
Genes are placed on KEGG's reference pathway by orthology. The organism may not use every step.
Only part of this genome's gene assignments is listed here.

## Interactions and regulation (reference wiring, genes placed by orthology)
Key: -> activation, -| inhibition, => induced expression, =| repressed expression, --- binding, -+- dissociation, ..> indirect effect, -/- lost interaction, ... state change.
wtip/limd1a/ajuba -| sav1; lats2/lats1
lats2/lats1 -| yap1/139295737 [YAP1] (phosphorylation)
yap1/139295737 [YAP1] --- tead1a group (tead1a, tead3a, tead1b, 139283265 [TEAD], 139286100 [TEAD])
lats2/lats1 -| yap1/139295737 [YAP1]

## Genes
lats2 (139292134): serine/threonine-protein kinase LATS1/2 [K08791; EC 2.7.11.1]
lats1 (139302029): serine/threonine-protein kinase LATS1/2 [K08791; EC 2.7.11.1]
139283265: transcriptional enhancer factor [K09448]
139286100: transcriptional enhancer factor [K09448]
tead1a (139286212): transcriptional enhancer factor [K09448]
tead3a (139288525): transcriptional enhancer factor [K09448]
tead1b (139290301): transcriptional enhancer factor [K09448]
139282602: Ras association domain-containing protein 1 [K09850]
rassf1 (139283191): Ras association domain-containing protein 1 [K09850]
rassf2b (139284019): Ras association domain-containing protein 2/4 [K09851]
rassf4a (139293990): Ras association domain-containing protein 2/4 [K09851]
rassf6 (139301681): Ras association domain-containing protein 6 [K09854]
wtip (139287718): LIM domain-containing protein [K16682]
limd1a (139290482): LIM domain-containing protein [K16682]
ajuba (139305806): LIM domain-containing protein [K16682]
nf2a (139284360): merlin [K16684]
nf2b (139294818): merlin [K16684]
sav1 (139297621): scaffold protein salvador [K16686]
yap1 (139285313): transcriptional coactivator YAP1 [K16687]
139295737: transcriptional coactivator YAP1 [K16687]
frmd6 (139297754): FERM domain-containing protein 6 [K16822]

This pathway is Hippo signaling pathway - multiple species - Enoplosus armatus (old wife).
KEGG pathway earm04392
Class: Environmental Information Processing > Signal transduction

Hippo signaling pathways control diverse aspects of cell proliferation, survival, and morphogenesis in eukaryotes. The core organization of these networks is conserved over a billion years of evolution, with related forms described in animals and fungi. In Drosophila and mammals, Hippo/MST co-operate with Mats/Mob1 and Salvador/WW45 to activate Warts/LATS, which negatively regulates Yorkie/YAP. Yorkie/YAP interact with Scalloped/TEAD to promote gene transcriptions and control organ size through the balance between cell proliferation and apoptosis. In C. elegans, WTS-1 YAP-1 EGL-44 axis is conserved and regulates thermotolerance and healthy lifespan. In S. cerevisiae, the LATS-related Dbf2 or Dbf20 kinase in complex with Mob1 controls mitotic exit and cytokinesis, and the Hippo/MST family of kinases, STE-20, modulates Tec1, the putative yeast TEAD ortholog.
